Pathway: Polyketide sugar unit biosynthesis - Schaalia meyeri
KEGG pathway amy00523
Organism: Schaalia meyeri (Prokaryotes > Bacteria > Actinomycetota > Schaalia)
Projected from a reference pathway through KEGG orthologs, so not all of it need apply to this organism.
Class: Metabolism > Metabolism of terpenoids and polyketides

## dTDP-L-Rha biosynthesis, Glc-1P => dTDP-L-Rha (module M00793, complete in this genome)
(1) D-Glucose 1-phosphate => dTDP-glucose. dTTP + D-Glucose 1-phosphate <=> Diphosphate + dTDP-glucose (R02328, EC 2.7.7.24). Catalysed by glucose-1-phosphate thymidylyltransferase: ADJ76_01380.
(2) dTDP-glucose => dTDP-4-oxo-6-deoxy-D-glucose. dTDP-glucose <=> dTDP-4-oxo-6-deoxy-D-glucose + H2O (R06513, EC 4.2.1.46). Catalysed by dTDP-glucose 4,6-dehydratase: ADJ76_05275.
(3) dTDP-4-oxo-6-deoxy-D-glucose <=> dTDP-4-dehydro-beta-L-rhamnose (R06514, EC 5.1.3.13). Catalysed by dTDP-4-dehydrorhamnose 3,5-epimerase/reductase: ADJ76_01375.
(4) dTDP-4-dehydro-beta-L-rhamnose => dTDP-L-rhamnose. dTDP-L-rhamnose + NADP+ <=> dTDP-4-dehydro-beta-L-rhamnose + NADPH + H+ (R02777, EC 1.1.1.133). Catalysed by dTDP-4-dehydrorhamnose 3,5-epimerase/reductase: ADJ76_01375.

## Modules complete in this genome
* dTDP-L-Rha biosynthesis, Glc-1P => dTDP-L-Rha (M00793)
